Organism: Chenopodium quinoa
Source: MapMan bin assignment (PLAZA 5.0)

Genes assigned to this bin (2):
- LOC110682136 (trafficking protein particle complex subunit 11-like)
- AUR62018030

MapMan bin: Vesicle trafficking > post-Golgi trafficking > vesicle tethering > TRAPP-III-complex-specific components > component TRAPPC11
Identifier: 22.3.4.7.2
Parent bin: Vesicle trafficking > post-Golgi trafficking > vesicle tethering > TRAPP-III-complex-specific components
